Gluconeogenesis in Sitta europaea

Class: Carbohydrate biosynthesis. Proteins placed by automatic annotation (unreviewed entries).

Member: phosphoenolpyruvate carboxykinase (GTP) (EC 4.1.1.32). Genes: Pck1 (SITEUR_R09507, A0A7L1UVM2)
  oxaloacetate + GTP = phosphoenolpyruvate + GDP + CO2 [RHEA:10388]
  L-seryl-[protein] + GTP = O-phospho-L-seryl-[protein] + GDP + H(+) [RHEA:64020]
Member: fructose-bisphosphatase (EC 3.1.3.11). Genes: Fbp1 (SITEUR_R08413, A0A7L1VLU4), Fbp2 (SITEUR_R08414, A0A7L1VMS1)
  beta-D-fructose 1,6-bisphosphate + H2O = beta-D-fructose 6-phosphate + phosphate [RHEA:11064]
Member: glucose-6-phosphatase (EC 3.1.3.9). Genes: G6pc (SITEUR_R03345, A0A7L1USW8), G6pc2 (SITEUR_R13460, A0A7L1VEX0)
  D-glucose 6-phosphate + H2O = D-glucose + phosphate [RHEA:16689]
Member: triose-phosphate isomerase (EC 5.3.1.1); methylglyoxal synthase (EC 4.2.3.3). Genes: Tpi1 (SITEUR_R13198, A0A7L1V095)
  D-glyceraldehyde 3-phosphate = dihydroxyacetone phosphate [RHEA:18585]
  dihydroxyacetone phosphate = methylglyoxal + phosphate [RHEA:17937]
